Organism: Quiscalus mexicanus. Proteins placed by automatic annotation (unreviewed entries).

Sub-pathway: (S)-malate from fumarate
Step 1 of 1: fumarate hydratase (EC 4.2.1.2). Genes: Fh (QUIMEX_R06733, A0A7L2FWA6)
  (S)-malate = fumarate + H2O [RHEA:12460]

Sub-pathway: isocitrate from oxaloacetate
Step 2 of 2: aconitate hydratase (EC 4.2.1.3). Genes: Aco2 (QUIMEX_R11940, A0A7L2FQG4)
  citrate = D-threo-isocitrate [RHEA:10336]

Sub-pathway: succinate from succinyl-CoA (ligase route)
Step 1 of 1: succinate--CoA ligase (ADP-forming) (EC 6.2.1.5). Genes: Sucla2 (QUIMEX_R04300, A0A7L2FIK3)
  succinate + ATP + CoA = succinyl-CoA + ADP + phosphate [RHEA:17661]
Step 1 of 1: succinate--CoA ligase (GDP-forming) (EC 6.2.1.4). Genes: Suclg2 (QUIMEX_R00997, A0A7L2EWH3)
  GTP + succinate + CoA = succinyl-CoA + GDP + phosphate [RHEA:22120]

Pathway: tricarboxylic acid cycle (carbohydrate metabolism) in Quiscalus mexicanus.
